MapMan bin: Cell wall organisation > cutin and suberin > cuticular lipid formation > monoacylglyceryl ester monomer biosynthesis
Species: Petunia axillaris
Database: MapMan bin assignment (PLAZA 5.0)
Identifier: 21.9.1.5
Parent bin: Cell wall organisation > cutin and suberin > cuticular lipid formation
Child terms with annotated genes: Cell wall organisation > cutin and suberin > cuticular lipid formation > monoacylglyceryl ester monomer biosynthesis > cutin sn-glycerol-3-phosphate acyltransferase (3); Cell wall organisation > cutin and suberin > cuticular lipid formation > monoacylglyceryl ester monomer biosynthesis > suberin sn-glycerol-3-phosphate acyltransferase (2)

Cell wall organisation > cutin and suberin > cuticular lipid formation > monoacylglyceryl ester monomer biosynthesis > cutin sn-glycerol-3-phosphate acyltransferase (3):
Peaxi162Scf00008g02420, Peaxi162Scf00020g00718, Peaxi162Scf00141g00059

Cell wall organisation > cutin and suberin > cuticular lipid formation > monoacylglyceryl ester monomer biosynthesis > suberin sn-glycerol-3-phosphate acyltransferase (2):
Peaxi162Scf00164g01218, Peaxi162Scf00440g00218
